Organism: Ostreococcus lucimarinus
Source: MapMan bin assignment (Mercator4 X4, Ensembl Plants 39)

Genes assigned to this bin (1):
- OSTLU_14961 (hypothetical protein)

MapMan bin: Protein biosynthesis > translation termination > eRF3 peptide release factor
Identifier: 17.5.2
Parent bin: Protein biosynthesis > translation termination
